Glycerol degradation via glycerol kinase pathway in Lactobacillus selangorensis

Class: Polyol metabolism. Proteins placed by automatic annotation (unreviewed entries).

Sub-pathway: sn-glycerol 3-phosphate from glycerol
Step 1 of 1: glycerol kinase (EC 2.7.1.30). Genes: glpK (IV40_GL000917, A0A0R2G6T7)
  glycerol + ATP = sn-glycerol 3-phosphate + ADP + H(+) [RHEA:21644]
